# Coenzyme metabolism > coenzyme A synthesis > pantothenate kinase

Organism: Cyanidioschyzon merolae
Source: MapMan bin assignment (Mercator4 X4, Ensembl Plants 39)

Genes assigned to this bin (1):
- CYME_CMQ103C (probable pantothenate kinase)

Identifier: 7.4.2
Parent bin: Coenzyme metabolism > coenzyme A synthesis
